Cationic antimicrobial peptide (CAMP) resistance - Emticicia oligotrophica
KEGG pathway eol01503
Organism: Emticicia oligotrophica (Prokaryotes > Bacteria > Bacteroidota > Emticicia)
Projected from a reference pathway through KEGG orthologs, so not all of it need apply to this organism.
Only part of this genome's gene assignments is listed here.
Class: Human Diseases > Drug resistance: antimicrobial

[Interactions and regulation (reference wiring, genes placed by orthology)]
  Emtol_2849 [acrB] binds Emtol_0242 [tolC].
  Emtol_2975 [lpxA] activates KDO2-lipid A.

[Genes]
  Emtol_2975: acyl-(acyl-carrier-protein)--UDP-N-acetylglucosa mineO-acyltransferase [K00677; EC 2.3.1.129]
  Emtol_0938: cell wall hydrolase/autolysin [K01448; EC 3.5.1.28]
  Emtol_1990: protease Do [K04771; EC 3.4.21.107]
  Emtol_0242: outer membrane efflux protein [K12340]
  Emtol_2849: acriflavin resistance protein [K18138]
